Quinolate metabolism in Lonchura striata

Class: Secondary metabolite metabolism. Proteins placed by automatic annotation (unreviewed entries).

Member: aminocarboxymuconate-semialdehyde decarboxylase (EC 4.1.1.45). Genes: ACMSD (RLOC_00006171, A0A218V372)
  (2Z,4Z)-2-amino-3-carboxymuconate 6-semialdehyde + H(+) = 2-aminomuconate 6-semialdehyde + CO2 [RHEA:16557]
